Motor proteins - Kluyveromyces lactis
KEGG pathway kla04814
Organism: Kluyveromyces lactis (Eukaryotes > Fungi > Ascomycetes > Saccharomycetes)
Derived from the reference map by orthology, which does not show that the pathway is active here.
Class: Cellular Processes > Cell motility

Genes
* KLLA0_A05621g: uncharacterized protein [K10413]
* KLLA0_F11099g: uncharacterized protein [K10415]
* KLLA0_B00781g: uncharacterized protein [K10418]
* KLLA0_C09691g: uncharacterized protein [K04648]
* KLLA0_C16687g: uncharacterized protein [K10426]
* KLLA0_D13706g: uncharacterized protein [K10427]
* KLLA0_E22925g: uncharacterized protein [K16575]
* KLLA0_B13453g: uncharacterized protein [K10364]
* KLLA0_E04225g: uncharacterized protein [K10365]
* KLLA0_C16874g: uncharacterized protein [K07374]
* KLLA0_D05269g: uncharacterized protein [K07375]
* KLLA0_C16247g: uncharacterized protein [K10389]
* KLLA0_D01045g: uncharacterized protein [K10398]
* KLLA0_D05951g: uncharacterized protein [K11498]
* KLLA0_A01606g: uncharacterized protein [K10401]
* KLLA0_B10956g: uncharacterized protein [K10405; EC 5.6.1.4]
* KLLA0_B12562g: uncharacterized protein [K10356]
* KLLA0_A03905g: uncharacterized protein [K10357]
* KLLA0_E11595g: uncharacterized protein [K10352]
* KLLA0_D05357g: uncharacterized protein [K10355]
* KLLA0_E17931g: uncharacterized protein [K17945]
